A KEGG organism pathway
Organism: Aquirhabdus parva (Prokaryotes > Bacteria > other Gammaproteobacteria > Aquirhabdus)
The steps and any description are KEGG's general ones. This genome's genes are matched to them by orthology.

Reaction sequence 1
1) Acetyl-CoA + Oxaloacetate <=> Citrate. Citrate + CoA <=> Acetyl-CoA + H2O + Oxaloacetate (R00351, EC 2.3.3.1). Catalysed by citrate synthase: gltA (HYN46_04310).
2) Citrate <=> Isocitrate. Citrate <=> cis-Aconitate + H2O (R01325, EC 4.2.1.3). Catalysed by aconitate hydratase: HYN46_15980; aconitate hydratase 2 / 2-methylisocitrate dehydratase: acnB (HYN46_07490). Then: Isocitrate <=> cis-Aconitate + H2O (R01900, EC 4.2.1.3). Catalysed by aconitate hydratase: HYN46_15980; aconitate hydratase 2 / 2-methylisocitrate dehydratase: acnB. Alternatively: Citrate <=> Isocitrate (R01324, EC 4.2.1.3). Catalysed by aconitate hydratase: HYN46_15980; aconitate hydratase 2 / 2-methylisocitrate dehydratase: acnB.
3) Isocitrate => 2-Oxoglutarate. Isocitrate + NADP+ <=> Oxalosuccinate + NADPH + H+ (R01899, EC 1.1.1.42). Catalysed by isocitrate dehydrogenase: HYN46_14820, HYN46_06570. Then: Oxalosuccinate <=> 2-Oxoglutarate + CO2 (R00268, EC 1.1.1.42). Catalysed by isocitrate dehydrogenase: HYN46_14820, HYN46_06570. Alternatively: Isocitrate + NADP+ <=> 2-Oxoglutarate + CO2 + NADPH + H+ (R00267, EC 1.1.1.42). Catalysed by isocitrate dehydrogenase: HYN46_14820, HYN46_06570.
4) 2-Oxoglutarate + Enzyme N6-(lipoyl)lysine => [Dihydrolipoyllysine-residue succinyltransferase] S-succinyldihydrolipoyllysine. 2-Oxoglutarate + Thiamin diphosphate <=> 3-Carboxy-1-hydroxypropyl-ThPP + CO2 (R00621, EC 1.2.4.2). Catalysed by 2-oxoglutarate dehydrogenase E1 component: HYN46_04335. Then: 3-Carboxy-1-hydroxypropyl-ThPP + Enzyme N6-(lipoyl)lysine <=> [Dihydrolipoyllysine-residue succinyltransferase] S-succinyldihydrolipoyllysine + Thiamin diphosphate (R03316, EC 1.2.4.2). Catalysed by 2-oxoglutarate dehydrogenase E1 component: HYN46_04335. Alternatively: 2-Oxoglutarate + Enzyme N6-(lipoyl)lysine <=> [Dihydrolipoyllysine-residue succinyltransferase] S-succinyldihydrolipoyllysine + CO2 (R01700, EC 1.2.4.2). Catalysed by 2-oxoglutarate dehydrogenase E1 component: HYN46_04335.
5) [Dihydrolipoyllysine-residue succinyltransferase] S-succinyldihydrolipoyllysine <=> Succinyl-CoA + Enzyme N6-(dihydrolipoyl)lysine. Succinyl-CoA + Enzyme N6-(dihydrolipoyl)lysine <=> CoA + [Dihydrolipoyllysine-residue succinyltransferase] S-succinyldihydrolipoyllysine (R02570, EC 2.3.1.61). Catalysed by 2-oxoglutarate dehydrogenase E2 component (dihydrolipoamide succinyltransferase): HYN46_04340.
6) Enzyme N6-(dihydrolipoyl)lysine <=> Enzyme N6-(lipoyl)lysine. Enzyme N6-(dihydrolipoyl)lysine + NAD+ <=> Enzyme N6-(lipoyl)lysine + NADH + H+ (R07618, EC 1.8.1.4). Catalysed by dihydrolipoyl dehydrogenase: HYN46_10275, lpdA (HYN46_04345).
7) Succinyl-CoA <=> Succinate. ATP + Succinate + CoA <=> ADP + Orthophosphate + Succinyl-CoA (R00405, EC 6.2.1.5). Catalysed by succinyl-CoA synthetase alpha subunit: HYN46_04355; succinyl-CoA synthetase beta subunit: HYN46_04350.
8) Succinate <=> Fumarate. Quinone + Succinate <=> Hydroquinone + Fumarate (R02164, EC 1.3.5.1). Catalysed by succinate dehydrogenase flavoprotein subunit: HYN46_04325; succinate dehydrogenase iron-sulfur subunit: HYN46_04330; succinate dehydrogenase cytochrome b subunit: sdhC (HYN46_04315); succinate dehydrogenase membrane anchor subunit: sdhD (HYN46_04320).
9) Fumarate <=> (S)-Malate. (S)-Malate <=> Fumarate + H2O (R01082, EC 4.2.1.2). Catalysed by fumarate hydratase, class II: fumC (HYN46_03660).
10) (S)-Malate <=> Oxaloacetate. (S)-Malate + NAD+ <=> Oxaloacetate + NADH + H+ (R00342, EC 1.1.1.37). Catalysed by malate dehydrogenase: HYN46_11120.

Reaction sequence 2
1) Pyruvate + Thiamin diphosphate => 2-(alpha-Hydroxyethyl)thiamine diphosphate. Pyruvate + Thiamin diphosphate <=> 2-(alpha-Hydroxyethyl)thiamine diphosphate + CO2 (R00014, EC 1.2.4.1). Catalysed by pyruvate dehydrogenase E1 component: aceE (HYN46_11880).
2) 2-(alpha-Hydroxyethyl)thiamine diphosphate + Enzyme N6-(lipoyl)lysine <=> [Dihydrolipoyllysine-residue acetyltransferase] S-acetyldihydrolipoyllysine + Thiamin diphosphate (R03270, EC 1.2.4.1). Catalysed by pyruvate dehydrogenase E1 component: aceE.
3) [Dihydrolipoyllysine-residue acetyltransferase] S-acetyldihydrolipoyllysine <=> Acetyl-CoA + Enzyme N6-(dihydrolipoyl)lysine. Acetyl-CoA + Enzyme N6-(dihydrolipoyl)lysine <=> CoA + [Dihydrolipoyllysine-residue acetyltransferase] S-acetyldihydrolipoyllysine (R02569, EC 2.3.1.12). Catalysed by pyruvate dehydrogenase E2 component (dihydrolipoyllysine-residue acetyltransferase): HYN46_11875.
  Alternative to steps 1-3: Pyruvate => Acetyl-CoA. Pyruvate + CoA + NAD+ <=> Acetyl-CoA + CO2 + NADH + H+ (R00209, EC 1.2.1.104). Catalysed by pyruvate dehydrogenase E1 component: aceE; dihydrolipoyl dehydrogenase: HYN46_10275, lpdA; pyruvate dehydrogenase E2 component (dihydrolipoyllysine-residue acetyltransferase): HYN46_11875.
4) Enzyme N6-(dihydrolipoyl)lysine <=> Enzyme N6-(lipoyl)lysine. Reaction R07618 (HYN46_10275, lpdA), as in step 6 of reaction sequence 1.

Further reactions
  Oxaloacetate => Phosphoenolpyruvate. GTP + Oxaloacetate <=> GDP + Phosphoenolpyruvate + CO2 (R00431, EC 4.1.1.32). Catalysed by phosphoenolpyruvate carboxykinase (GTP): HYN46_09440.
  Oxaloacetate => Phosphoenolpyruvate. ITP + Oxaloacetate <=> IDP + Phosphoenolpyruvate + CO2 (R00726, EC 4.1.1.32). Catalysed by phosphoenolpyruvate carboxykinase (GTP): HYN46_09440.

Compounds on the reference map, across all species
Pyruvate; Acetyl-CoA; 2-Oxoglutarate; Oxaloacetate; Succinate; Thiamin diphosphate; Phosphoenolpyruvate; Succinyl-CoA; Fumarate; (S)-Malate; Citrate; Isocitrate; cis-Aconitate; 2-(alpha-Hydroxyethyl)thiamine diphosphate; Oxalosuccinate; 3-Carboxy-1-hydroxypropyl-ThPP; Enzyme N6-(lipoyl)lysine; Enzyme N6-(dihydrolipoyl)lysine; [Dihydrolipoyllysine-residue succinyltransferase] S-succinyldihydrolipoyllysine; [Dihydrolipoyllysine-residue acetyltransferase] S-acetyldihydrolipoyllysine

This pathway is Citrate cycle (TCA cycle) - Aquirhabdus parva.
KEGG pathway mbah00020
Class: Metabolism > Carbohydrate metabolism

The citrate cycle (TCA cycle, Krebs cycle) is an important aerobic pathway for the final steps of the oxidation of carbohydrates and fatty acids. The cycle starts with acetyl-CoA, the activated form of acetate, derived from glycolysis and pyruvate oxidation for carbohydrates and from beta oxidation of fatty acids. The two-carbon acetyl group in acetyl-CoA is transferred to the four-carbon compound of oxaloacetate to form the six-carbon compound of citrate. In a series of reactions two carbons in citrate are oxidized to CO2 and the reaction pathway supplies NADH for use in the oxidative phosphorylation and other metabolic processes. The pathway also supplies important precursor metabolites including 2-oxoglutarate. At the end of the cycle the remaining four-carbon part is transformed back to oxaloacetate. According to the genome sequence data, many organisms seem to lack genes for the full cycle, but contain genes for specific segments.

Modules complete in this genome
  Citrate cycle, first carbon oxidation, oxaloacetate => 2-oxoglutarate (M00010)
  Citrate cycle, second carbon oxidation, 2-oxoglutarate => oxaloacetate (M00011)
  Gluconeogenesis, oxaloacetate => fructose-6P (M00003)
  Citrate cycle (TCA cycle, Krebs cycle) (M00009)
  Pyruvate oxidation, pyruvate => acetyl-CoA (M00307)
  Methylcitrate cycle (M00982)

Related pathways
  Glycolysis / Gluconeogenesis; Ascorbate and aldarate metabolism; Fatty acid biosynthesis; Fatty acid degradation; Oxidative phosphorylation; Arginine biosynthesis; Alanine, aspartate and glutamate metabolism; Valine, leucine and isoleucine degradation; Tyrosine metabolism; D-Amino acid metabolism; Glyoxylate and dicarboxylate metabolism
